Coenzyme metabolism > tetrahydrofolate metabolism > tetrahydrofolate (THF) interconversions
Pisum sativum, MapMan bin assignment (PLAZA 5.0)

Identifier: 7.5.7
Parent bin: Coenzyme metabolism > tetrahydrofolate metabolism
Child terms with annotated genes: Coenzyme metabolism > tetrahydrofolate metabolism > tetrahydrofolate (THF) interconversions > 10-formyl-THF synthetase (1); Coenzyme metabolism > tetrahydrofolate metabolism > tetrahydrofolate (THF) interconversions > bifunctional 5,10-methylene-THF dehydrogenase and 5,10-methenyl-THF cyclohydrolase (4); Coenzyme metabolism > tetrahydrofolate metabolism > tetrahydrofolate (THF) interconversions > 5,10-methenyl-THF synthetase (1); Coenzyme metabolism > tetrahydrofolate metabolism > tetrahydrofolate (THF) interconversions > 5,10-methylene-THF reductase (2); Coenzyme metabolism > tetrahydrofolate metabolism > tetrahydrofolate (THF) interconversions > 5-formyl-THF cycloligase (2)

Coenzyme metabolism > tetrahydrofolate metabolism > tetrahydrofolate (THF) interconversions > 10-formyl-THF synthetase (1):
Psat6g238880

Coenzyme metabolism > tetrahydrofolate metabolism > tetrahydrofolate (THF) interconversions > bifunctional 5,10-methylene-THF dehydrogenase and 5,10-methenyl-THF cyclohydrolase (4):
Psat3g022680, Psat3g110960, Psat5g229680, Psat6g042160

Coenzyme metabolism > tetrahydrofolate metabolism > tetrahydrofolate (THF) interconversions > 5,10-methenyl-THF synthetase (1):
Psat1g100360

Coenzyme metabolism > tetrahydrofolate metabolism > tetrahydrofolate (THF) interconversions > 5,10-methylene-THF reductase (2):
Psat6g101800 Psat6g114760

Coenzyme metabolism > tetrahydrofolate metabolism > tetrahydrofolate (THF) interconversions > 5-formyl-THF cycloligase (2):
- Psat0s864g0040
- Psat5g181720
